Tetrahydrofolate interconversion in Mycobacterium engbaekii

Class: One-carbon metabolism. Proteins placed by automatic annotation (unreviewed entries).

Member: glycine hydroxymethyltransferase (EC 2.1.2.1). Genes: glyA (AWC02_15080, A0A1X1TFL6)
  (6R)-5,10-methylene-5,6,7,8-tetrahydrofolate + glycine + H2O = (6S)-5,6,7,8-tetrahydrofolate + L-serine [RHEA:15481]
Member: methenyltetrahydrofolate cyclohydrolase (EC 3.5.4.9); methylenetetrahydrofolate dehydrogenase (NADP(+)) (EC 1.5.1.5). Genes: folD (AWC02_02390, A0A1X1U854)
  (6R)-5,10-methenyltetrahydrofolate + H2O = (6R)-10-formyltetrahydrofolate + H(+) [RHEA:23700]
  (6R)-5,10-methylene-5,6,7,8-tetrahydrofolate + NADP(+) = (6R)-5,10-methenyltetrahydrofolate + NADPH [RHEA:22812]
